Type VI secretion system in Trichocoleus desertorum NBK24

Genome GCF_030409055.1 (Cyanobacteriota); 1 of 25 orthologous groups present.

- Fha1, Type VI secretion system component, contains N-terminal FHA domain (COG3456): PH595_RS12800 (WP_290221091.1, 224 aa)
Not found in this genome: TssA (COG3515), TssB (COG3516), TssC (COG3517), TssD (COG3157), TssE (COG3518), TssF (COG3519), TssG (COG3520), TssI (COG3501), TssJ (COG3521), TssK (COG3522), TssL (COG3455), TssM (COG3523), TssN (COG6047), TssO (COG6048), PAAR (COG4104), TagF (COG3913), TagJ (COG4455), TagO (COG6040), Tai4 (COG6045), Tsi6 (COG6042), Tsi6 (COG6043), TsiV (COG6046), Tae4 (COG6044), VasL (COG6041)
